Gut microbiome atlas model msp_0617: Taurine and hypotaurine metabolism
Organism: unclassified Sutterellaceae (metagenomic species pangenome msp_0617)
3 reactions.
The model file names no subsystems; reactions are grouped by the subsystem or pathway that their identifiers have in BiGG, VMH, KEGG or MetaCyc, so a group may be only a fragment of its pathway.

reaction | equation | compartment | EC | gene rule | PMID
Acetyl-CoA:orthophosphate acetyltransferase | Phosphate + Acetyl-CoA + H+ ⇌ CoA + Acetylphosphate | cytosol | 2.3.1.8 | - | -
rxn01758 | H2O + NAD + 3-Sulfinoalanine → NADH + H+ + L-Cysteate | cytosol | - | - | -
(5-Glutamyl)-peptide:amino-acid 5-glutamyltransferase | H+ + Taurine + (5-L-Glutamyl)-peptide ⇌ 5-Glutamyl-taurine + Peptide | cytosol | 2.3.2.2 | - | -